Pathway: Homologous recombination - Rhizobium rosettiformans
KEGG pathway rros03440
Organism: Rhizobium rosettiformans (Prokaryotes > Bacteria > Alphaproteobacteria > Rhizobium)
Genes are placed on KEGG's reference pathway by orthology. The organism may not use every step.
Only part of this genome's gene assignments is listed here.
Class: Genetic Information Processing > Replication and repair

[Genes]
- pnp (D4A92_07115): polyribonucleotide nucleotidyltransferase [K00962; EC 2.7.7.8]
- ruvC (D4A92_00625): crossover junction endodeoxyribonuclease RuvC [K01159; EC 3.1.21.10]
- polA (D4A92_07315): DNA polymerase I [K02335; EC 2.7.7.7]
- D4A92_15235: DNA polymerase III subunit alpha [K02337; EC 2.7.7.7]
- D4A92_08335: DNA polymerase III subunit beta [K02338; EC 2.7.7.7]
- D4A92_14530: DNA polymerase III subunit chi [K02339; EC 2.7.7.7]
- D4A92_05955: DNA polymerase III subunit delta [K02340; EC 2.7.7.7]
- D4A92_17350: DNA polymerase III subunit delta' [K02341; EC 2.7.7.7]
- D4A92_03790: DNA polymerase III subunit epsilon [K02342; EC 2.7.7.7]
- D4A92_06020: DNA polymerase III subunit epsilon [K02342; EC 2.7.7.7]
- D4A92_19175: DNA polymerase III subunit epsilon [K02342; EC 2.7.7.7]
- D4A92_07190: DNA polymerase III subunit gamma/tau [K02343; EC 2.7.7.7]
- D4A92_17420: single-stranded DNA-binding protein [K03111]
- ruvB (D4A92_00655): holliday junction DNA helicase RuvB [K03551; EC 5.6.2.4]
- recA (D4A92_18415): recombination protein RecA [K03553]
- recO (D4A92_14165): DNA repair protein RecO (recombination protein O) [K03584]
- recF (D4A92_07255): DNA replication and repair protein RecF [K03629]
- recN (D4A92_19220): DNA repair protein RecN (Recombination protein N) [K03631]
- recQ (D4A92_13285): ATP-dependent DNA helicase RecQ [K03654; EC 5.6.2.4]
- recG (D4A92_17505): ATP-dependent DNA helicase RecG [K03655; EC 5.6.2.4]
- D4A92_19075: ATP-dependent DNA helicase [K03657; EC 5.6.2.4]
- D4A92_23415: ATP-dependent helicase [K03657; EC 5.6.2.4]
- recR (D4A92_07170): recombination protein RecR [K06187]
- recJ (D4A92_16685): single-stranded-DNA-specific exonuclease RecJ [K07462; EC 3.1.-.-]
- addA (D4A92_06110): ATP-dependent helicase/nuclease subunit A [K16898; EC 5.6.2.4, 3.1.-.-]
- addB (D4A92_06115): ATP-dependent helicase/nuclease subunit B [K16899; EC 5.6.2.4, 3.1.-.-]
